Lactobacillus sp. IWT25 strain IWT25 (Tjmoutinho/Lactobacillus): Geraniol degradation
Organism: Secundilactobacillus pentosiphilus
3 reactions and 1 gene.
The model file names no subsystems; reactions are grouped by the subsystem or pathway that their identifiers have in BiGG, VMH, KEGG or MetaCyc, so a group may be only a fragment of its pathway.

1. rxn07875, EC 1.2.1.-, 1.2.1.86
   H2O + NAD + Geranial ⇌ NADH + 2 H+ + Geranic acid  (cytosol)
   Genes: 1714682_._3_._peg_._20

2. rxn07876, EC 1.2.1.-
   H2O + NAD + (R)-(+)-Citronellal ⇌ NADH + 2 H+ + Citronellate  (cytosol)
   Genes: 1714682_._3_._peg_._20

3. rxn07885, EC 1.2.1.-
   H2O + NAD + (S)-(-)-Citronellal ⇌ NADH + 2 H+ + Citronellate  (cytosol)
   Genes: 1714682_._3_._peg_._20